Complex: Predicted complex COL20A1-NUDT16
Organism: Homo sapiens
Complex Portal accession: CPX-11037

Components:
1. NUDT16 (U8 snoRNA-decapping enzyme, UniProt Q96DE0)
2. COL20A1 (Collagen alpha-1(XX) chain, UniProt Q9P218)

hu.MAP: huMAP3_01691.1
Evidence: machine learning method evidence used in automatic assertion (ECO:0008004)